Organism: Actinopolymorpha rutila. Proteins placed by automatic annotation (unreviewed entries).

Sub-pathway: S-adenosyl-L-methionine from L-methionine
Step 1 of 1: methionine adenosyltransferase (EC 2.5.1.6). Genes: metK (F4554_003178, A0A852ZN37)
  L-methionine + ATP + H2O = S-adenosyl-L-methionine + phosphate + diphosphate [RHEA:21080]

Pathway: S-adenosyl-L-methionine biosynthesis (amino-acid biosynthesis) in Actinopolymorpha rutila.
